Carnitine biosynthesis in Westerdykella ornata

Class: Amine and polyamine biosynthesis. Proteins placed by automatic annotation (unreviewed entries).

Member: trimethyllysine dioxygenase (EC 1.14.11.8). Genes: EI97DRAFT_464170 (A0A6A6JV89)
  N(6),N(6),N(6)-trimethyl-L-lysine + 2-oxoglutarate + O2 = (3S)-3-hydroxy-N(6),N(6),N(6)-trimethyl-L-lysine + succinate + CO2 [RHEA:14181]
